One subsystem of 1926276.3 (emmamglass/ProbioticsAndWomensHealth), a genome-scale metabolic model of Actinomyces culturomici: 4 reactions and 4 genes.
The model file names no subsystems; reactions are grouped by the subsystem or pathway that their identifiers have in BiGG, VMH, KEGG or MetaCyc, so a group may be only a fragment of its pathway.
Gene identifiers with a prefix, such as amy:ADJ76_00155, appear to be sequence matches in KEGG and can belong to other species.

reaction | equation | compartment | EC | gene rule | PMID
L-Aspartate 1-Carboxy-Lyase (Beta-Alanine-Forming) | L-Aspartate + H+ → beta-Alanine + CO2 | cytosol | 4.1.1.11, 4.1.1.15 | amy:ADJ76_00155 | -
Pantoate:Beta-Alanine Ligase (Amp-Forming) | beta-Alanine + ATP + Pantoate → PAN + PPi + AMP + 2 H+ | cytosol | 6.3.2.1 | soo:FBF35_09030 | -
3-Hydroxypropionyl-CoA hydro-lyase | 3-Hydroxypropanoyl-CoA ⇌ H2O + Acrylyl-CoA | cytosol | 4.2.1.116, 4.2.1.17 | dex:HWD60_13890 | -
Propanoyl-Coa:(Acceptor) 2,3-Oxidoreductase | Acrylyl-CoA + FADH2 → FAD + Propionyl-CoA | cytosol | 1.3.99.3 | boz:DBV39_08730 | -

Genes: soo:FBF35_09030, amy:ADJ76_00155, dex:HWD60_13890, boz:DBV39_08730

Subsystem: beta-Alanine metabolism